Organism: Streptomyces lavendulae subsp. lavendulae. Proteins placed by automatic annotation (unreviewed entries).

Other members. Genes: pafA (SLAV_29310, A0A2K8PLM9)

Pathway: protein pupylation (protein modification) in Streptomyces lavendulae subsp. lavendulae.
